Ubiquinone biosynthesis in Arsukibacterium tuosuense

Class: Cofactor biosynthesis. Proteins placed by automatic annotation (unreviewed entries).

Member: chorismate lyase (EC 4.1.3.40). Genes: ubiC (SAMN06297280_3226, A0A285JAK2)
  chorismate = 4-hydroxybenzoate + pyruvate [RHEA:16505]
Member: 4-hydroxybenzoate polyprenyltransferase (EC 2.5.1.39). Genes: ubiA (SAMN06297280_3227, A0A285JDS2)
  all-trans-octaprenyl diphosphate + 4-hydroxybenzoate = 4-hydroxy-3-(all-trans-octaprenyl)benzoate + diphosphate [RHEA:27782]
Member: 2-methoxy-6-polyprenyl-1,4-benzoquinol methylase (EC 2.1.1.201); demethylmenaquinone methyltransferase (EC 2.1.1.163). Genes: ubiE (SAMN06297280_3618, A0A285JGW4)
  a 2-methoxy-6-(all-trans-polyprenyl)benzene-1,4-diol + S-adenosyl-L-methionine = a 5-methoxy-2-methyl-3-(all-trans-polyprenyl)benzene-1,4-diol + S-adenosyl-L-homocysteine + H(+) [RHEA:28286]
  a 2-demethylmenaquinol + S-adenosyl-L-methionine = a menaquinol + S-adenosyl-L-homocysteine + H(+) [RHEA:42640]
Member: 4-hydroxy-3-polyprenylbenzoate decarboxylase (EC 4.1.1.98). Genes: ubiD (SAMN06297280_3673, A0A285JHH4)
  a 4-hydroxy-3-(all-trans-polyprenyl)benzoate + H(+) = a 2-(all-trans-polyprenyl)phenol + CO2 [RHEA:41680]
Member: 3-demethylubiquinol 3-O-methyltransferase (EC 2.1.1.64); 2-polyprenyl-6-hydroxyphenol methylase (EC 2.1.1.222). Genes: ubiG (SAMN06297280_0320, A0A285I0N1)
  a 3-demethylubiquinol + S-adenosyl-L-methionine = a ubiquinol + S-adenosyl-L-homocysteine + H(+) [RHEA:44380]
  a 3-(all-trans-polyprenyl)benzene-1,2-diol + S-adenosyl-L-methionine = a 2-methoxy-6-(all-trans-polyprenyl)phenol + S-adenosyl-L-homocysteine + H(+) [RHEA:31411]
Other members. Genes: SAMN06297280_1010 (A0A285IDE2), SAMN06297280_1011 (A0A285IDI2), ubiK (SAMN06297280_1319, A0A285IQC4), SAMN06297280_2414 (A0A285IZM6), ubiB (SAMN06297280_3620, A0A285JHG5), ubiJ (SAMN06297280_3619, A0A285JI84)
